One subsystem of AGORA2 Mobiluncus mulieris ATCC 35239, a genome-scale metabolic model of Mobiluncus mulieris ATCC 35239, version 2.01: 10 reactions and 11 genes.
Reactions are grouped by the subsystem they have in other AGORA2 strains.

- 2 ATP + L-glutamine + H2O + Bicarbonate -> 2 ADP + Carbamoyl phosphate + L-glutamate + 2 H+ + phosphate in the cytoplasm. Carbamoyl-Phosphate Synthase (Glutamine-Hydrolysing) (EC 6.3.5.5), encoded by HMPREF0580_RS07015 and HMPREF0580_RS07010.
- L-aspartate + Carbamoyl phosphate -> N-Carbamoyl-L-aspartate + H+ + phosphate in the cytoplasm. aspartate carbamoyltransferase (EC 2.1.3.2), encoded by HMPREF0580_RS07025.
- (S)-dihydroorotate + H2O <-> N-Carbamoyl-L-aspartate + H+ in the cytoplasm. Dihydroorotase (EC 3.5.2.3), encoded by HMPREF0580_RS07020.
- ATP + L-glutamine + H2O + UTP -> ADP + CTP + L-glutamate + 2 H+ + phosphate in the cytoplasm. CTP Synthase (Glutamine) (EC 6.3.4.2), no gene assigned.
- (S)-dihydroorotate + Ubiquinone-8 -> Orotate + Ubiquinol-8 in the cytoplasm. dihydoorotic acid dehydrogenase (quinone8) (EC 1.3.5.2), encoded by HMPREF0580_RS07575.
- Orotate + 5-Phospho-alpha-D-ribose 1-diphosphate -> Orotidine 5-phosphate + Diphosphate in the cytoplasm. Orotidine-5-phosphate pyrophosphate phosphoribosyltransferase (EC 2.4.2.10), encoded by HMPREF0580_RS00490.
- H+ + Orotidine 5-phosphate -> CO2 + UMP in the cytoplasm. Orotidine-5-Phosphate Decarboxylase (EC 4.1.1.23), encoded by HMPREF0580_RS07005.
- (S)-dihydroorotate + Menaquinone 8 -> Menaquinol 8 + Orotate in the cytoplasm. dihydroorotic acid (menaquinone-8) (EC 1.3.5.2), encoded by HMPREF0580_RS07575.
- GTP + Thymidine -> dTMP + GDP + H+ in the cytoplasm. thymidine kinase GTPThymidine (EC 2.7.1.21), no gene assigned.
- alpha-D-Ribose 5-phosphate + uracil <-> H2O + Pseudouridine 5-phosphate in the cytoplasm. yUMP synthetase (EC 4.2.1.70), encoded by (HMPREF0580_RS08775 and HMPREF0580_RS10165) or unknown genes and HMPREF0580_RS06080 and unknown genes and HMPREF0580_RS06390).

Genes: HMPREF0580_RS07025, HMPREF0580_RS07015, HMPREF0580_RS07010, HMPREF0580_RS07575, HMPREF0580_RS07020, HMPREF0580_RS07005, HMPREF0580_RS00490, HMPREF0580_RS08775, HMPREF0580_RS10165, HMPREF0580_RS06080, HMPREF0580_RS06390

Subsystem: Pyrimidine synthesis